A KEGG organism pathway
Organism: Methanosarcina mazei C16 (Prokaryotes > Archaea > Methanobacteriota > Methanosarcina)
Derived from the reference map by orthology, which does not show that the pathway is active here.

Reaction sequence 1
1. GTP => (8S)-3',8-Cyclo-7,8-dihydroguanosine 5'-triphosphate. GTP + S-Adenosyl-L-methionine + Reduced acceptor <=> (8S)-3',8-Cyclo-7,8-dihydroguanosine 5'-triphosphate + 5'-Deoxyadenosine + L-Methionine + Acceptor (R09394, EC 4.1.99.22). Catalysed by GTP 3',8-cyclase: MSMAC_3290.
2. (8S)-3',8-Cyclo-7,8-dihydroguanosine 5'-triphosphate => Precursor Z. (8S)-3',8-Cyclo-7,8-dihydroguanosine 5'-triphosphate + H2O <=> Precursor Z + Diphosphate (R11372, EC 4.6.1.17). Catalysed by cyclic pyranopterin monophosphate synthase: MSMAC_1957.
3. Precursor Z => Molybdopterin. Precursor Z + 2 Thiocarboxy-[sulfur-carrier protein] <=> Molybdopterin + 2 Sulfur-carrier protein (R09395, EC 2.8.1.12). Catalysed by molybdopterin synthase catalytic subunit: MSMAC_1190.
4. Molybdopterin => Adenylated molybdopterin. ATP + Molybdopterin <=> Diphosphate + Adenylated molybdopterin (R09726, EC 2.7.7.75). Catalysed by molybdopterin adenylyltransferase: MSMAC_3210.
5. Adenylated molybdopterin => Molybdoenzyme molybdenum cofactor. Adenylated molybdopterin + Molybdate <=> Molybdoenzyme molybdenum cofactor + AMP + H2O (R09735, EC 2.10.1.1). Catalysed by molybdopterin molybdotransferase: MSMAC_0494, MSMAC_0260.

Further reactions
7,8-Dihydroneopterin => 6-(Hydroxymethyl)-7,8-dihydropterin. 7,8-Dihydroneopterin <=> Glycolaldehyde + 6-(Hydroxymethyl)-7,8-dihydropterin (R03504, EC 4.1.2.25). Catalysed by dihydroneopterin aldolase: MSMAC_3280.
6-(Hydroxymethyl)-7,8-dihydropterin => 6-Hydroxymethyl-7,8-dihydropterin diphosphate. ATP + 6-(Hydroxymethyl)-7,8-dihydropterin <=> AMP + 6-Hydroxymethyl-7,8-dihydropterin diphosphate (R03503, EC 2.7.6.3). Catalysed by 2-amino-4-hydroxy-6-hydroxymethyldihydropteridine diphosphokinase: MSMAC_1380.
6-(Hydroxymethyl)-7,8-dihydropterin => Dihydropteroate. 6-(Hydroxymethyl)-7,8-dihydropterin + 4-Aminobenzoate <=> Dihydropteroate + H2O (R03066, EC 2.5.1.15). Catalysed by dihydropteroate synthase: MSMAC_0852.
6-Hydroxymethyl-7,8-dihydropterin diphosphate => Dihydropteroate. 6-Hydroxymethyl-7,8-dihydropterin diphosphate + 4-Aminobenzoate <=> Diphosphate + Dihydropteroate (R03067, EC 2.5.1.15). Catalysed by dihydropteroate synthase: MSMAC_0852.
7,8-Dihydroneopterin 3'-triphosphate => 6-Carboxy-5,6,7,8-tetrahydropterin. 7,8-Dihydroneopterin 3'-triphosphate + H2O <=> 6-Carboxy-5,6,7,8-tetrahydropterin + Acetaldehyde + Triphosphate (R09959, EC 4.1.2.50). Catalysed by 6-pyruvoyltetrahydropterin/6-carboxytetrahydropterin synthase: MSMAC_0564.
6-Carboxy-5,6,7,8-tetrahydropterin => 7-Carboxy-7-carbaguanine. 6-Carboxy-5,6,7,8-tetrahydropterin <=> 7-Carboxy-7-carbaguanine + Ammonia (R10002, EC 4.3.99.3). Catalysed by 7-carboxy-7-deazaguanine synthase: MSMAC_0565.
7-Carboxy-7-carbaguanine => 7-Cyano-7-carbaguanine. 2 ATP + Ammonia + 7-Carboxy-7-carbaguanine <=> 2 AMP + 2 Diphosphate + 7-Cyano-7-carbaguanine (R09978, EC 6.3.4.20). Catalysed by 7-cyano-7-deazaguanine synthase: MSMAC_0567.
7,8-Dihydroneopterin 3'-triphosphate => 6-Pyruvoyltetrahydropterin. 7,8-Dihydroneopterin 3'-triphosphate <=> 6-Pyruvoyltetrahydropterin + Triphosphate (R04286, EC 4.2.3.12). Catalysed by 6-pyruvoyltetrahydropterin/6-carboxytetrahydropterin synthase: MSMAC_0564.
GTP => 7,8-Dihydroneopterin 2',3'-cyclic phosphate. GTP + H2O <=> 7,8-Dihydroneopterin 2',3'-cyclic phosphate + Formate + Diphosphate (R10348, EC 3.5.4.39). Catalysed by GTP cyclohydrolase IV: MSMAC_0096.
4-(beta-D-Ribofuranosyl)aniline 5'-phosphate + 6-Hydroxymethyl-7,8-dihydropterin diphosphate => N-[(7,8-Dihydropterin-6-yl)methyl]-4-(beta-D-ribofuranosyl)aniline 5'-phosphate. 6-Hydroxymethyl-7,8-dihydropterin diphosphate + 4-(beta-D-Ribofuranosyl)aniline 5'-phosphate <=> N-[(7,8-Dihydropterin-6-yl)methyl]-4-(beta-D-ribofuranosyl)aniline 5'-phosphate + Diphosphate (R10339, EC 2.5.1.105). Catalysed by 7,8-dihydropterin-6-yl-methyl-4-(beta-D-ribofuranosyl)aminobenzene 5'-phosphate synthase: MSMAC_1214, MSMAC_0220.
Molybdoenzyme molybdenum cofactor => Guanylyl molybdenum cofactor. Molybdoenzyme molybdenum cofactor + GTP <=> Guanylyl molybdenum cofactor + Diphosphate (R11581, EC 2.7.7.77). Catalysed by molybdenum cofactor guanylyltransferase: MSMAC_1191.
5,6,7,8-Tetrahydromethanopterin => Tetrahydrosarcinapterin. ATP + 5,6,7,8-Tetrahydromethanopterin + L-Glutamate <=> ADP + Orthophosphate + Tetrahydrosarcinapterin (R09594, EC 6.3.2.33). Catalysed by tetrahydromethanopterin:alpha-L-glutamate ligase: MSMAC_2562.
7,8-Dihydromethanopterin => 5,6,7,8-Tetrahydromethanopterin. 5,6,7,8-Tetrahydromethanopterin + Acceptor <=> 7,8-Dihydromethanopterin + Reduced acceptor (R10802, EC 1.5.99.15). Catalysed by dihydromethanopterin reductase (acceptor): MSMAC_1600.
5-Phospho-alpha-D-ribose 1-diphosphate + 4-Hydroxybenzoate => 4-(beta-D-Ribofuranosyl)phenol 5'-phosphate. 5-Phospho-alpha-D-ribose 1-diphosphate + 4-Hydroxybenzoate <=> 4-(beta-D-Ribofuranosyl)phenol 5'-phosphate + CO2 + Diphosphate (R11102, EC 2.4.2.54). Catalysed by beta-ribofuranosylaminobenzene 5'-phosphate synthase: MSMAC_0419, MSMAC_3096.

Compounds on the reference map, across all species
GTP; Tetrahydrofolate; 5-Phospho-alpha-D-ribose 1-diphosphate; 4-Hydroxybenzoate; Chorismate; Glycolaldehyde; Dihydrobiopterin; Tetrahydrobiopterin; Dihydrofolate; Folate; 4-Aminobenzoate; Sepiapterin; Dihydropteroate; 5,6,7,8-Tetrahydromethanopterin; 6-(Hydroxymethyl)-7,8-dihydropterin; 2,5-Diamino-6-(5-phospho-D-ribosylamino)pyrimidin-4(3H)-one; Pyrimidodiazepine; 7,8-Dihydrobiopterin; THF-polyglutamate; 6-Pyruvoyltetrahydropterin; 6-Lactoyl-5,6,7,8-tetrahydropterin; 6-Hydroxymethyl-7,8-dihydropterin diphosphate; 7,8-Dihydroneopterin; 7,8-Dihydroneopterin 3'-triphosphate; Formamidopyrimidine nucleoside triphosphate; 2,5-Diaminopyrimidine nucleoside triphosphate; Molybdopterin; Dihydroneopterin phosphate; Neopterin; 7,8-Dihydromethanopterin; 2,5-Diamino-6-(5'-triphosphoryl-3',4'-trihydroxy-2'-oxopentyl)-amino-4-oxopyrimidine; Biopterin; THF-L-glutamate; 4-Amino-4-deoxychorismate; 4a-Hydroxytetrahydrobiopterin; 7-Cyano-7-carbaguanine; 7-Aminomethyl-7-carbaguanine; Molybdoenzyme molybdenum cofactor; Precursor Z; Tetrahydrosarcinapterin; Adenylated molybdopterin; Guanylyl molybdenum cofactor; 6-Carboxy-5,6,7,8-tetrahydropterin; 7-Carboxy-7-carbaguanine; L-threo-Tetrahydrobiopterin; 4-(beta-D-Ribofuranosyl)aniline 5'-phosphate; N-[(7,8-Dihydropterin-6-yl)methyl]-4-(beta-D-ribofuranosyl)aniline 5'-phosphate; 7,8-Dihydroneopterin 2'-phosphate; 7,8-Dihydroneopterin 2',3'-cyclic phosphate; 5,6,7,8-Tetrahydromonapterin; 7,8-Dihydromonapterin; 7,8-Dihydroxanthopterin; 7,8-Dihydromonapterin 3'-triphosphate; 4-(beta-D-Ribofuranosyl)phenol 5'-phosphate; (8S)-3',8-Cyclo-7,8-dihydroguanosine 5'-triphosphate; Cytidylyl molybdenum cofactor; Thio-molybdenum cofactor; 6-(1'-Hydroxy-2'-oxopropyl)-tetrahydropterin

Name of this pathway: Folate biosynthesis - Methanosarcina mazei C16
KEGG pathway mmac00790
Class: Metabolism > Metabolism of cofactors and vitamins

Modules complete in this genome
Molybdenum cofactor biosynthesis, GTP => molybdenum cofactor (M00880)

Related pathways
Purine metabolism; Phenylalanine, tyrosine and tryptophan biosynthesis; One carbon pool by folate; Methane metabolism
